Organism: Mycena chlorophos. Proteins placed by automatic annotation (unreviewed entries).

Sub-pathway: prephenate from chorismate
Step 1 of 1: chorismate mutase (EC 5.4.99.5). Genes: HMN09_01379800 (A0A8H6RX45)
  chorismate = prephenate [RHEA:13897]

Pathway: prephenate biosynthesis (metabolic intermediate biosynthesis) in Mycena chlorophos.
